# Cell cycle organisation > DNA replication > telomere replication > telomeric dsDNA-binding protein

Organism: Musa acuminata
Source: MapMan bin assignment (PLAZA 5.0)

Genes assigned to this bin (9):
Ma04_g34360, Ma05_g20270, Ma05_g26920, Ma06_g05940, Ma07_g15020, Ma08_g21620, Ma09_g03900, Ma09_g30920, Ma10_g22590

Identifier: 13.2.5.3
Parent bin: Cell cycle organisation > DNA replication > telomere replication
